Organism: Cucumis sativus
Source: MapMan bin assignment (MapMan store resource 536)

Genes assigned to this bin (2):
- csav3_1g032460
- csav3_3g049580

MapMan bin: RNA processing > organelle machinery > pre-RNA splicing > mitochondrial RNA splicing > type-I splicing factor (nMAT1/2)
Identifier: 16.6.1.2.2
Parent bin: RNA processing > organelle machinery > pre-RNA splicing > mitochondrial RNA splicing
